[NiFe] hydrogenase maturation in Methyloprofundus sedimenti

Class: Protein modification. Proteins placed by automatic annotation (unreviewed entries).

Member. Genes: AU255_18290 (A0A1V8M1I3)
  C-terminal L-cysteinyl-[HypE protein] + carbamoyl phosphate + ATP + H2O = C-terminal S-carboxamide-L-cysteinyl-[HypE protein] + AMP + phosphate + diphosphate + H(+) [RHEA:55636]
